Secondary metabolism > phenolics > flavonoid biosynthesis > aurones
Zea mays, MapMan bin assignment (PLAZA 5.0)

Identifier: 9.2.2.8
Parent bin: Secondary metabolism > phenolics > flavonoid biosynthesis
Child terms with annotated genes: Secondary metabolism > phenolics > flavonoid biosynthesis > aurones > aureusidin synthase (6)

Secondary metabolism > phenolics > flavonoid biosynthesis > aurones > aureusidin synthase (6):
LOC103641120 LOC100275424 LOC103651121 LOC100281477 LOC103641967 LOC100283178
